# Protein biosynthesis > ribosome biogenesis > rRNA biosynthesis > post-transcriptional rRNA modification > methylation > C/D small nucleolar ribonucleoprotein (snoRNP) rRNA methylation complex > methyltransferase component Nop1/fibrillarin

Organism: Aquilegia oxysepala
Source: MapMan bin assignment (PLAZA 5.0)

Genes assigned to this bin (2):
- Aqoxy5G04017
- Aqoxy7G00270

Identifier: 17.1.1.2.1.5.1
Parent bin: Protein biosynthesis > ribosome biogenesis > rRNA biosynthesis > post-transcriptional rRNA modification > methylation > C/D small nucleolar ribonucleoprotein (snoRNP) rRNA methylation complex
